Organism: Salvia bowleyana
Source: MapMan bin assignment (PLAZA 5.0)

Precursor exporter (2):
SalBow8G3343, SalBow8G4079

MapMan bin: Cell wall organisation > sporopollenin > export
Identifier: 21.8.2
Parent bin: Cell wall organisation > sporopollenin
Child terms with annotated genes: Cell wall organisation > sporopollenin > export > sporopollenin precursor exporter (2)
